Chromatin organisation > post-translational histone modification > histone deacetylation > HD1 histone deacetylase family > class-I histone deacetylase activities > SNL-HDA19 histone deacetylase complex > key scaffold component SNL
Brachypodium distachyon, MapMan bin assignment (PLAZA 5.0)

Identifier: 12.3.2.1.1.2.2
Parent bin: Chromatin organisation > post-translational histone modification > histone deacetylation > HD1 histone deacetylase family > class-I histone deacetylase activities > SNL-HDA19 histone deacetylase complex

Genes assigned to this bin (2):
- LOC100824976 (paired amphipathic helix protein Sin3-like 3)
- LOC100833378 (paired amphipathic helix protein Sin3-like 4)
